EMBL GEMs Corynebacterium sphenisci DSM 44792: Histidine metabolism
Organism: Corynebacterium sphenisci DSM 44792
11 reactions and 13 genes.
The model file names no subsystems; reactions are grouped by the subsystem or pathway that their identifiers have in BiGG, VMH, KEGG or MetaCyc, so a group may be only a fragment of its pathway.

1. Allantoate amidinohydrolase  reversible, EC 3.5.3.4
   Allantoate + H2O ⇌ (-)-Ureidoglycolate + Urea  (cytosol)
   Genes: WP_075691548.1

2. Phosphoribosylpyrophosphate synthetase, EC 2.7.6.1
   ATP + Alpha-D-Ribose 5-phosphate ⇌ AMP + H+ + 5-Phospho-alpha-D-ribose 1-diphosphate  (cytosol)
   Genes: WP_075692625.1

3. ATP phosphoribosyltransferase, EC 2.4.2.17
   ATP + 5-Phospho-alpha-D-ribose 1-diphosphate → Diphosphate + 1-(5-Phosphoribosyl)-ATP  (cytosol)
   Genes: WP_075692021.1

4. Phosphoribosyl-ATP pyrophosphatase, EC 3.6.1.31
   H2O + 1-(5-Phosphoribosyl)-ATP → H+ + Diphosphate + 1-(5-Phosphoribosyl)-AMP  (cytosol)
   Genes: WP_075692020.1

5. Phosphoribosyl-AMP cyclohydrolase, EC 3.5.4.19
   H2O + 1-(5-Phosphoribosyl)-AMP → 1-(5-Phosphoribosyl)-5-[(5-phosphoribosylamino)methylideneamino]imidazole-4-carboxamide  (cytosol)
   Genes: WP_084210300.1

6. 1-(5-phosphoribosyl)-5-[(5-phosphoribosylamino)methylideneamino)imidazole-4-carboxamide isomerase, EC 5.3.1.16
   1-(5-Phosphoribosyl)-5-[(5-phosphoribosylamino)methylideneamino]imidazole-4-carboxamide ⇌ 5-[(5-phospho-1-deoxyribulos-1-ylamino)methylideneamino]-1-(5-phosphoribosyl)imidazole-4-carboxamide  (cytosol)
   Genes: WP_075692165.1

7. Imidazole-glycerol-3-phosphate synthase, EC 4.1.3.-
   L-Glutamine + 5-[(5-phospho-1-deoxyribulos-1-ylamino)methylideneamino]-1-(5-phosphoribosyl)imidazole-4-carboxamide → 5-Amino-1-(5-Phospho-D-ribosyl)imidazole-4-carboxamide + D-erythro-1-(Imidazol-4-yl)glycerol 3-phosphate + L-Glutamate + H+  (cytosol)
   Genes: WP_075692163.1

8. Imidazoleglycerol-phosphate dehydratase, EC 4.2.1.19
   D-erythro-1-(Imidazol-4-yl)glycerol 3-phosphate → H2O + 3-(Imidazol-4-yl)-2-oxopropyl phosphate  (cytosol)
   Genes: WP_075692170.1

9. Histidinol-phosphate transaminase, EC 2.6.1.9
   L-Glutamate + 3-(Imidazol-4-yl)-2-oxopropyl phosphate → 2-Oxoglutarate + L-Histidinol phosphate  (cytosol)
   Genes: WP_075691008.1 or WP_075692171.1 or WP_075692360.1

10. Histidinol-phosphatase, EC 3.1.3.15
   H2O + L-Histidinol phosphate → L-Histidinol + Phosphate  (cytosol)
   Genes: WP_075692659.1

11. Histidinol dehydrogenase, EC 1.1.1.23
   H2O + L-Histidinol + 2 NAD+ → 3 H+ + L-Histidine + 2 NADH  (cytosol)
   Genes: WP_075692172.1

Genes: WP_075691548.1, WP_075692021.1, WP_075692172.1, WP_075692659.1, WP_075691008.1, WP_075692171.1, WP_075692360.1, WP_075692163.1, WP_075692170.1, WP_084210300.1, WP_075692020.1, WP_075692165.1, WP_075692625.1